Pathway: O-Antigen nucleotide sugar biosynthesis - Stenotrophomonas indicatrix
KEGG pathway sinc00541
Organism: Stenotrophomonas indicatrix (Prokaryotes > Bacteria > other Gammaproteobacteria > Stenotrophomonas)
The steps and any description are KEGG's general ones. This genome's genes are matched to them by orthology.
Class: Metabolism > Glycan biosynthesis and metabolism

The O-antigen is a repetitive glycan polymer with a repeat unit of two to six sugar residues, and comprises the outermost and immunogenic domain of the lipopolysaccharide (map00540). Most of the sugar residues are derived from nucleotide sugars and the genes for their biosynthesis seem to be well conserved among Gram-negative bacterial species. They include UDP-sugars synthesized from Glc-1P via UDP-Glc or from GlcNAc-1P via UDP-GlcNAc, GDP-sugars synthesized from Fru-6P via GDP-Man, and dTDP-sugars and CDP-sugars synthesized from Glc-1P via dTDP-Glc and CDP-Glc, respectively. CMP-sugars are also synthesized from UDP-GlcNAc. The O-antigen nucleotide sugar biosynthesis genes often form gene clusters with glycosyltransferase genes and other processing genes such as for translocation and polymerization.

dTDP-L-Rha biosynthesis, Glc-1P => dTDP-L-Rha (module M00793, complete in this genome)
1. D-Glucose 1-phosphate => dTDP-glucose. dTTP + D-Glucose 1-phosphate <=> Diphosphate + dTDP-glucose (R02328, EC 2.7.7.24). Catalysed by glucose-1-phosphate thymidylyltransferase: rfbA (DAIF1_05740).
2. dTDP-glucose => dTDP-4-oxo-6-deoxy-D-glucose. dTDP-glucose <=> dTDP-4-oxo-6-deoxy-D-glucose + H2O (R06513, EC 4.2.1.46). Catalysed by dTDP-glucose 4,6-dehydratase: rfbB (DAIF1_05730).
3. dTDP-4-oxo-6-deoxy-D-glucose <=> dTDP-4-dehydro-beta-L-rhamnose (R06514, EC 5.1.3.13). Catalysed by dTDP-4-dehydrorhamnose 3,5-epimerase: rfbC (DAIF1_05750).
4. dTDP-4-dehydro-beta-L-rhamnose => dTDP-L-rhamnose. dTDP-L-rhamnose + NADP+ <=> dTDP-4-dehydro-beta-L-rhamnose + NADPH + H+ (R02777, EC 1.1.1.133). Catalysed by dTDP-4-dehydrorhamnose reductase: rfbD (DAIF1_05760).

UDP-GalNAcA biosynthesis, UDP-GlcNAc => UDP-GalNAcA (module M01036, partly present)
1. UDP-N-acetyl-alpha-D-glucosamine => UDP-N-acetyl-2-amino-2-deoxy-D-glucuronate. UDP-N-acetyl-alpha-D-glucosamine + 2 NAD+ + H2O <=> UDP-N-acetyl-2-amino-2-deoxy-D-glucuronate + 2 NADH + 2 H+ (R00421, EC 1.1.1.136). Catalysed by UDP-N-acetyl-D-glucosamine/UDP-N-acetyl-D-galactosamine dehydrogenase: wbpA (DAIF1_15240).
2. UDP-N-acetyl-2-amino-2-deoxy-D-glucuronate <=> UDP-N-acetyl-D-galactosaminuronic acid. Reaction R08706. No gene is listed for this step.
3. From the substrate of step 1: UDP-N-acetyl-alpha-D-glucosamine => UDP-N-acetyl-D-galactosamine. Reaction R00418. No gene is listed for this step.
4. UDP-N-acetyl-D-galactosamine => UDP-N-acetyl-D-galactosaminuronic acid. UDP-N-acetyl-D-galactosamine + 2 NAD+ + H2O <=> UDP-N-acetyl-D-galactosaminuronic acid + 2 NADH + 2 H+ (R06894, EC 1.1.1.-). Catalysed by UDP-N-acetyl-D-glucosamine/UDP-N-acetyl-D-galactosamine dehydrogenase: wbpA.

Further reactions
UDP-glucose => UDP-glucuronate. UDP-glucose + H2O + 2 NAD+ <=> UDP-glucuronate + 2 NADH + 2 H+ (R00286, EC 1.1.1.22). Catalysed by UDPglucose 6-dehydrogenase: tuaD (DAIF1_27180).
D-Mannose 1-phosphate <=> GDP-mannose. GTP + D-Mannose 1-phosphate <=> Diphosphate + GDP-mannose (R00885, EC 2.7.7.13). Catalysed by mannose-1-phosphate guanylyltransferase / mannose-6-phosphate isomerase: algA (DAIF1_05770).
D-Glucose 1-phosphate <=> UDP-glucose. UTP + D-Glucose 1-phosphate <=> Diphosphate + UDP-glucose (R00289, EC 2.7.7.9). Catalysed by UTP--glucose-1-phosphate uridylyltransferase: gtaB (DAIF1_18210).
N-Acetyl-alpha-D-glucosamine 1-phosphate => UDP-N-acetyl-alpha-D-glucosamine. UTP + N-Acetyl-alpha-D-glucosamine 1-phosphate <=> Diphosphate + UDP-N-acetyl-alpha-D-glucosamine (R00416, EC 2.7.7.23). Catalysed by bifunctional UDP-N-acetylglucosamine pyrophosphorylase / glucosamine-1-phosphate N-acetyltransferase: glmU (DAIF1_36320).

Other genes on the map
galE (DAIF1_29490): UDP-glucose 4-epimerase [K01784; EC 5.1.3.2]
DAIF1_36630: NAD dependent epimerase/dehydratase family protein [K01784; EC 5.1.3.2]
DAIF1_41060: UDP-glucose 4-epimerase [K08679; EC 5.1.3.6]

Compounds on the reference map, across all species
UDP-glucose; UDP-N-acetyl-alpha-D-glucosamine; UDP-alpha-D-galactose; D-Fructose 6-phosphate; GDP-mannose; D-Glucose 1-phosphate; CMP-N-acetylneuraminate; UDP-glucuronate; UDP-N-acetyl-D-galactosamine; N-Acetylneuraminate; D-Mannose 6-phosphate; GDP-L-fucose; CDP-glucose; UDP-D-galacturonate; D-Mannose 1-phosphate; N-Acetyl-D-mannosamine; dTDP-4-dehydro-beta-L-rhamnose; dTDP-glucose; UDP-N-acetyl-D-mannosamine; CDP-4-dehydro-6-deoxy-D-glucose; GDP-4-dehydro-6-deoxy-D-mannose; CDP-abequose; UDP-L-iduronate; GDP-6-deoxy-D-talose; GDP-6-deoxy-D-mannose; dTDP-6-deoxy-beta-L-talose; dTDP-L-rhamnose; CDP-3,6-dideoxy-D-glucose; CDP-3,6-dideoxy-D-mannose; UDP-alpha-D-galactofuranose; dTDP-4-amino-4,6-dideoxy-D-glucose; CDP-4-dehydro-3,6-dideoxy-D-glucose; dTDP-4-amino-4,6-dideoxy-D-galactose; N-Acetyl-alpha-D-glucosamine 1-phosphate; UDP-N-acetyl-2-amino-2-deoxy-D-glucuronate; UDP-2-acetamido-4-dehydro-2,6-dideoxyglucose; UDP-2-acetamido-4-amino-2,4,6-trideoxy-alpha-D-glucose; dTDP-4-acetamido-4,6-dideoxy-D-glucose; UDP-N-acetyl-D-mannosaminouronate; dTDP-D-fucose; dTDP-4-oxo-6-deoxy-D-glucose; dTDP-3-oxo-6-deoxy-D-glucose; dTDP-3-amino-3,6-dideoxy-D-glucose; UDP-N-acetyl-D-galactosaminuronic acid; CDP-4-dehydro-3,6-dideoxy-D-glucose epimer; CDP-ascarylose; UDP-2,3-diacetamido-2,3-dideoxy-alpha-D-glucuronate; UDP-2,3-diacetamido-2,3-dideoxy-alpha-D-mannuronate; UDP-2-acetamido-2,6-dideoxy-beta-L-arabino-hexos-4-ulose; dTDP-3-amino-3,6-dideoxy-alpha-D-galactopyranose; dTDP-3-dehydro-6-deoxy-alpha-D-galactopyranose; UDP-4-amino-4,6-dideoxy-N-acetyl-beta-L-altrosamine; UDP-2,4-bis(acetamido)-2,4,6-trideoxy-beta-L-altropyranose; 2,4-Bis(acetamido)-2,4,6-trideoxy-beta-L-altropyranose; Pseudaminic acid; CMP-pseudaminic acid; dTDP-3-acetamido-3,6-dideoxy-alpha-D-galactopyranose; UDP-2-acetamido-3-amino-2,3-dideoxy-alpha-D-glucuronate; UDP-2-acetamido-2-deoxy-alpha-D-ribo-hex-3-uluronate; dTDP-4-acetamido-4,6-dideoxy-alpha-D-galactose; GDP-4-dehydro-3,6-dideoxy-alpha-D-mannose; GDP-beta-L-colitose; GDP-4-amino-4,6-dideoxy-alpha-D-mannose; GDP-4-acetamido-4,6-dideoxy-alpha-D-mannose; dTDP-alpha-D-fucofuranose; UDP-2-acetamido-2,6-dideoxy-beta-L-talose; UDP-2-acetamido-2,6-dideoxy-beta-L-lyxo-4-hexulose; UDP-N-acetyl-beta-L-fucosamine; UDP-2-acetamido-2-deoxy-alpha-D-galacturonamide; UDP-2,3-dideoxy-2-acetamido-3-acetamidino-alpha-D-mannuronic acid; UDP-2-acetamido-4-(D-alanylamino)-2,4,6-trideoxy-alpha-D-glucopyranose; UDP-2-acetamido-4-(D-alanylamino)-2,4,6-trideoxy-alpha-D-mannopyranose; 2-Acetamido-4-(D-alanylamino)-2,4,6-trideoxy-D-mannopyranose; 5-N-Acetyl-7-N-(D-alanyl)-legionaminic acid; CMP-5-N-acetyl-7-N-(D-alanyl)-legionaminic acid; UDP-2,4-diacetamido-2,4,6-trideoxy-beta-L-idose; UDP-2,4-diacetamido-2,4,6-trideoxy-beta-L-gulose; 2,4-Diacetamido-2,4,6-trideoxy-beta-L-gulose; 5,7-Diacetamido-3,5,7,9-tetradeoxy-L-glycero-D-galacto-non-2-ulosonic acid; CMP-5,7-diacetamido-3,5,7,9-tetradeoxy-L-glycero-D-galacto-non-2-ulosonic acid; dTDP-3-acetamido-3,6-dideoxy-alpha-D-glucose; UDP-2-acetamido-2,6-dideoxy-beta-L-mannose; UDP-2-acetamido-2,6-dideoxy-beta-L-glucose; UDP-2-acetamido-2,6-dideoxy-alpha-D-galactose; UDP-2-acetamido-2,6-dideoxy-alpha-D-glucose; UDP-2,6-dideoxy-2-acetamidino-beta-L-galactose; UDP-4-amino-4,6-dideoxy-N-acetyl-beta-L-idosamine; GDP-N-formyl-alpha-D-perosamine; UDP-2-acetamido-4-amino-2,4,6-trideoxy-D-galactose; UDP-2-acetamido-2-deoxy-L-altruronic acid

Modules complete in this genome
CMP-KDO biosynthesis, ribulose-5P => CMP-KDO (M00063)
dTDP-L-Rha biosynthesis, Glc-1P => dTDP-L-Rha (M00793)

Related pathways
Amino sugar and nucleotide sugar metabolism
